Organism: Larkinella punicea. Proteins placed by automatic annotation (unreviewed entries).

Sub-pathway: 3-deoxy-D-manno-octulosonate from D-ribulose 5-phosphate
Step 2 of 3: 3-deoxy-8-phosphooctulonate synthase (EC 2.5.1.55). Genes: DUE52_16730 (A0A368JL58)
  D-arabinose 5-phosphate + phosphoenolpyruvate + H2O = 3-deoxy-alpha-D-manno-2-octulosonate-8-phosphate + phosphate [RHEA:14053]

Pathway: 3-deoxy-D-manno-octulosonate biosynthesis (carbohydrate biosynthesis) in Larkinella punicea.
